L-proline biosynthesis in Pseudoduganella lutea

Class: Amino-acid biosynthesis. Proteins placed by automatic annotation (unreviewed entries).

Sub-pathway: L-glutamate 5-semialdehyde from L-glutamate
Step 1 of 2: glutamate 5-kinase (EC 2.7.2.11). Genes: proB (EWM63_07600, A0A4P6KVG5)
  L-glutamate + ATP = L-glutamyl 5-phosphate + ADP [RHEA:14877]
Step 2 of 2: glutamate-5-semialdehyde dehydrogenase (EC 1.2.1.41). Genes: proA (EWM63_15335, A0A4P6L6F5)
  L-glutamate 5-semialdehyde + phosphate + NADP(+) = L-glutamyl 5-phosphate + NADPH + H(+) [RHEA:19541]

Sub-pathway: L-proline from L-glutamate 5-semialdehyde
Step 1 of 1: pyrroline-5-carboxylate reductase (EC 1.5.1.2). Genes: proC (EWM63_08460, A0A4P6KV50)
  L-proline + NADP(+) = (S)-1-pyrroline-5-carboxylate + NADPH + 2 H(+) [RHEA:14109]
  L-proline + NAD(+) = (S)-1-pyrroline-5-carboxylate + NADH + 2 H(+) [RHEA:14105]
